Protein pupylation in Kribbella antiqua

Class: Protein modification. Proteins placed by automatic annotation (unreviewed entries).

Other members. Genes: pafA (EV646_110359, A0A4R2IIC8)
